Organism: Huiozyma naganishii CBS 8797. Proteins placed by automatic annotation (unreviewed entries).

Member: glutamate synthase (NADH) (EC 1.4.1.14). Genes: KNAG0C03720 (KNAG_0C03720, J7S624)
  2 L-glutamate + NAD(+) = L-glutamine + 2-oxoglutarate + NADH + H(+) [RHEA:13753]

Pathway: nitrogen metabolism (energy metabolism) in Huiozyma naganishii CBS 8797.
